Organism: Eragrostis curvula
Source: MapMan bin assignment (PLAZA 5.0)

Protein (1):
EJB05_40282

Regulatory protein (3):
EJB05_28730, EJB05_45600, EJB05_45609

Regulatory protein (2):
EJB05_19704, EJB05_25519

Matrix polysaccharide-trafficking kinesin (1):
EJB05_44331

MapMan bin: Cell wall organisation > cellulose > cellulose synthase complex (CSC) > microtubule-dependent CSC insertion
Identifier: 21.1.1.4
Parent bin: Cell wall organisation > cellulose > cellulose synthase complex (CSC)
Child terms with annotated genes: Cell wall organisation > cellulose > cellulose synthase complex (CSC) > microtubule-dependent CSC insertion > microtubule-interacting protein (CC) (1); Cell wall organisation > cellulose > cellulose synthase complex (CSC) > microtubule-dependent CSC insertion > regulatory protein (CSI) (3); Cell wall organisation > cellulose > cellulose synthase complex (CSC) > microtubule-dependent CSC insertion > regulatory protein (CMU) (2); Cell wall organisation > cellulose > cellulose synthase complex (CSC) > microtubule-dependent CSC insertion > matrix polysaccharide-trafficking kinesin (FRA) (1)
